MapMan bin: Solute transport > carrier-mediated transport > APC superfamily > AAAP family > gamma-aminobutyric acid transporter (GAT)
Species: Physcomitrium patens
Database: MapMan bin assignment (MapMan store resource 542)
Identifier: 24.2.3.4.6
Parent bin: Solute transport > carrier-mediated transport > APC superfamily > AAAP family

Genes assigned to this bin (4):
- pp3c11_19940v3.1
- pp3c23_12700v3.1
- pp3c3_11320v3.1
- pp3c8_19000v3.1
